Organism: Allium sativum
Source: MapMan bin assignment (PLAZA 5.0)

Genes assigned to this bin (1):
- Asa8G05399

MapMan bin: Carbohydrate metabolism > oligosaccharide metabolism > raffinose synthase
Identifier: 3.4.2
Parent bin: Carbohydrate metabolism > oligosaccharide metabolism
